Organism: Wenyingzhuangia fucanilytica CZ1127, genome GCF_001697185.1 (Bacteroidota); 10 of 12 orthologous groups of one pathway present.

- ModA, ABC-type molybdate transport system, periplasmic component (COG0725): AXE80_RS08340 (WP_257746892.1, 244 aa)
- ModB, ABC-type molybdate transport system, permease component (COG4149): AXE80_RS06520 (WP_068825575.1, 223 aa)
- MoaA, GTP 3',8-cyclase MoaA (COG2896; EC 4.1.99.22): AXE80_RS01355 (WP_068824125.1, 336 aa)
- MoaC, Molybdenum cofactor biosynthesis enzyme MoaC (COG0315; EC 4.6.1.17): AXE80_RS01360 (WP_068824126.1, 302 aa)
- MoaE, Molybdopterin synthase catalytic subunit MoaE (COG0314; EC 2.8.1.12): AXE80_RS01370 (WP_068824128.1, 144 aa)
- MoaD, Molybdopterin synthase sulfur carrier subunit MoaD (COG1977; EC 2.8.1.12): AXE80_RS01375 (WP_068824129.1, 80 aa)
- MobA, Molybdopterin-guanine dinucleotide biosynthesis protein A (COG0746; EC 2.7.7.77): AXE80_RS01380 (WP_068824130.1, 189 aa)
- ThiF, Molybdopterin biosynthesis adenylyltransferase (COG0476; EC 2.7.7.80): AXE80_RS12325 (WP_068827778.1, 347 aa)
- MoeA, Molybdopterin Mo-transferase (COG0303; EC 2.10.1.1): AXE80_RS01385 (WP_068824131.1, 396 aa)
- MoaB, Molybdopterin adenylyltransferase MoaB/MogA (COG0521; EC 2.7.7.75): AXE80_RS01360 (WP_068824126.1, 302 aa)
Not found in this genome: ModC (COG4148), MobB (COG1763)

Pathway or system: Molybdopterin biosynthesis.
